Glycogen biosynthesis in Chitinibacter fontanus

Class: Glycan biosynthesis. Proteins placed by automatic annotation (unreviewed entries).

Member: glucose-1-phosphate adenylyltransferase (EC 2.7.7.27). Genes: glgC (HZU75_12870, A0A7D5ZE54)
  alpha-D-glucose 1-phosphate + ATP + H(+) = ADP-alpha-D-glucose + diphosphate [RHEA:12120]
Member: starch synthase (EC 2.4.1.21). Genes: glgA (HZU75_12875, A0A7D5ZEY6)
  [(1->4)-alpha-D-glucosyl](n) + ADP-alpha-D-glucose = [(1->4)-alpha-D-glucosyl](n+1) + ADP + H(+) [RHEA:18189]
Other members. Genes: glgB (HZU75_12855, A0A7D5Z8X7)
